Coenzyme F420 biosynthesis in Mycobacterium sherrisii

Class: Cofactor biosynthesis. Proteins placed by automatic annotation (unreviewed entries).

Member: 2-phospho-L-lactate transferase (EC 2.7.8.28). Genes: fbiA (BHQ21_08110, A0A1E3T001)
  enolpyruvoyl-2-diphospho-5'-guanosine + 7,8-didemethyl-8-hydroxy-5-deazariboflavin = dehydro coenzyme F420-0 + GMP + H(+) [RHEA:27510]
Member: phosphoenolpyruvate guanylyltransferase (EC 2.7.7.105). Genes: fbiD (BHQ21_01585, A0A1E3T7D8)
  phosphoenolpyruvate + GTP + H(+) = enolpyruvoyl-2-diphospho-5'-guanosine + diphosphate [RHEA:30519]
Member: coenzyme F420-1:gamma-L-glutamate ligase (EC 6.3.2.34); coenzyme F420-0:L-glutamate ligase (EC 6.3.2.31); dehydro coenzyme F420 reductase (EC 1.3.8.17). Genes: fbiB (BHQ21_08115, A0A1E3SZN3)
  oxidized coenzyme F420-1 + GTP + L-glutamate = oxidized coenzyme F420-2 + GDP + phosphate + H(+) [RHEA:30523]
  oxidized coenzyme F420-0 + GTP + L-glutamate = oxidized coenzyme F420-1 + GDP + phosphate + H(+) [RHEA:30555]
  oxidized coenzyme F420-0 + FMN + H(+) = dehydro coenzyme F420-0 + FMNH2 [RHEA:60360]
  oxidized coenzyme F420-(gamma-L-Glu)(n) + GTP + L-glutamate = oxidized coenzyme F420-(gamma-L-Glu)(n+1) + GDP + phosphate + H(+) [RHEA:51236]
